Archaeal ribosomal proteins in Mangrovibacillus cuniculi R1DC41

Genome GCF_015482585.1 (Bacilli); 1 of 33 orthologous groups present.

- Rpl7Ae, Ribosomal protein L7Ae (RNA K-turn-binding protein) (COG1358): G8O30_RS05100 (WP_239673908.1, 103 aa), G8O30_RS14350 (WP_239672710.1, 82 aa)
Not found in this genome: RPP1A (COG2058), RPL13 (COG4352), RPL14A (COG2163), RPL15A (COG1632), RPL18A (COG1727), RPL19A (COG2147), RPL20A (COG2157), RPL21A (COG2139), RPL24A (COG2075), RPL30E (COG1911), RPL31A (COG2097), Rpl32e (COG1717), RPL34A (COG2174), Rpl35A (COG2451), RPL43A (COG1997), RPL37A (COG2126), RPL39 (COG2167), RPL40A (COG1552), RPL42A (COG1631), RPS3A (COG1890), RPS4A (COG1471), RPS6A (COG2125), RPS8A (COG2007), RPS17A (COG1383), RPS19A (COG2238), RPS24A (COG2004), RPS25 (COG4901), RPS26B (COG4830), RPS27ae (COG1998), RPS27A (COG2051), RPS28A (COG2053), RPS30 (COG4919)
